Acetyl-CoA biosynthesis in Mycobacterium botniense

Class: Metabolic intermediate biosynthesis. Proteins placed by automatic annotation (unreviewed entries).

Sub-pathway: acetyl-CoA from acetate
Step 1 of 2: acetate kinase (EC 2.7.2.1). Genes: ackA (MBOT_08560, A0A7I9XU05)
  acetate + ATP = acetyl phosphate + ADP [RHEA:11352]
Step 2 of 2: phosphate acetyltransferase (EC 2.3.1.8). Genes: pta (MBOT_08570, A0A7I9XU14)
  acetyl-CoA + phosphate = acetyl phosphate + CoA [RHEA:19521]
